# Carbohydrate metabolism > sucrose metabolism > degradation > sucrose synthase

Organism: Brassica rapa
Source: MapMan bin assignment (PLAZA 5.0)

Genes assigned to this bin (7):
BraA05t20534Z, BraA07t30620Z, BraA03t10339Z, BraA06t26767Z, BraA10t44001Z, BraA09t35828Z, BraA07t31483Z

Identifier: 3.1.4.2
Parent bin: Carbohydrate metabolism > sucrose metabolism > degradation
